Organism: Hydrogenophilus thermoluteolus. Proteins placed by automatic annotation (unreviewed entries).

Sub-pathway: pyridoxal 5'-phosphate from pyridoxine 5'-phosphate
Step 1 of 1: pyridoxal 5'-phosphate synthase (EC 1.4.3.5). Genes: pdxH (HPTL_0041, A0A2Z6DV53)
  pyridoxine 5'-phosphate + O2 = pyridoxal 5'-phosphate + H2O2 [RHEA:15149]
  pyridoxamine 5'-phosphate + O2 + H2O = pyridoxal 5'-phosphate + H2O2 + NH4(+) [RHEA:15817]

Pathway: pyridoxal 5'-phosphate salvage (cofactor metabolism) in Hydrogenophilus thermoluteolus.
